xanthohumol biosynthesis in Minicystis rosea
Subsystem of Minicystis-rosea (paromita98/RECONSTRUCTION-OF-GENOME-SCALE-METABOLIC-MODEL), a genome-scale metabolic model of Minicystis rosea. It holds 11 reactions and 5 genes.

1. 4-Coumarate:CoA ligase (AMP-forming), EC 6.2.1.12
   ATP + CoA + 4-Coumarate -> H+ + AMP + PPi + 4-Coumaroyl-CoA  (cytosol)
   Genes: NZ_CP016211_1_5548395_5550164

2. Malonyl-CoA:4-Coumaroyl-CoA malonyltransferase(cyclizing), EC 2.3.1.74, 2.3.1.120
   3 H+ + 3 Malonyl-CoA + 4-Coumaroyl-CoA -> 3 CO2 + 4 CoA + Isosalipurpol  (cytosol)

3. malonyl-CoA:4-coumaroyl-CoA malonyltransferase (cyclizing, reducing), EC 2.3.1.74, 2.3.1.120
   4 H+ + NADPH + 3 Malonyl-CoA + 4-Coumaroyl-CoA -> 3 CO2 + H2O + NADP + 4 CoA + Isoliquiritigenin  (cytosol)

4. Caffeate:CoA ligase (AMP-forming), EC 6.2.1.12
   ATP + CoA + Caffeate -> H+ + AMP + PPi + Caffeoyl-CoA  (cytosol)
   Genes: NZ_CP016211_1_5548395_5550164

5. malonyl-CoA:caffeoyl-CoA malonyltransferase (cyclizing), EC 2.3.1.74, 2.3.1.120
   3 H+ + 3 Malonyl-CoA + Caffeoyl-CoA -> 3 CO2 + 4 CoA + Eriodictyol chalcone  (cytosol)

6. Ferulate:CoA ligase (AMP-forming), EC 6.2.1.12
   ATP + CoA + Ferulate -> H+ + AMP + PPi + Feruloyl-CoA  (cytosol)
   Genes: NZ_CP016211_1_13304001_13305551 or NZ_CP016211_1_4373717_4372296 or NZ_CP016211_1_5282136_5280625 or NZ_CP016211_1_5548395_5550164 or NZ_CP016211_1_8035431_8036960

7. malonyl-CoA:feruloyl-CoA malonyltransferase (cyclizing), EC 2.3.1.74, 2.3.1.120
   3 H+ + 3 Malonyl-CoA + Feruloyl-CoA -> 3 CO2 + 4 CoA + Homoeriodictyol chalcone  (cytosol)

8. Sinapate:CoA ligase (AMP-forming), EC 6.2.1.12
   ATP + CoA + Sinapate -> H+ + AMP + PPi + Sinapoyl-CoA  (cytosol)
   Genes: NZ_CP016211_1_5548395_5550164

9. trans-Cinnamate:CoA ligase (AMP-forming), EC 6.2.1.12
   ATP + CoA + (E)-Cinnamate -> H+ + AMP + PPi + Cinnamoyl-CoA  (cytosol)
   Genes: NZ_CP016211_1_5548395_5550164

10. malonyl-CoA:cinnamoyl-CoA malonyltransferase (cyclizing), EC 2.3.1.74, 2.3.1.120
   3 H+ + 3 Malonyl-CoA + Cinnamoyl-CoA -> 3 CO2 + 4 CoA + Pinocembrin chalcone  (cytosol)

11. 4-coumarate:CoA ligase (AMP-forming), EC 6.2.1.12
   ATP + CoA + 5-Hydroxyferulate -> AMP + PPi + 5-Hydroxyferuloyl-CoA  (cytosol)
   Genes: NZ_CP016211_1_5548395_5550164

Genes: NZ_CP016211_1_5548395_5550164, NZ_CP016211_1_13304001_13305551, NZ_CP016211_1_4373717_4372296, NZ_CP016211_1_5282136_5280625, NZ_CP016211_1_8035431_8036960